Fatty Acid Metabolism in Roseibaca calidilacus HL 91
Subsystem of EMBL GEMs Roseibaca calidilacus HL 91, a genome-scale metabolic model of Roseibaca calidilacus HL 91. It holds 4 reactions.
The model file names no subsystems; reactions are grouped by the subsystem or pathway that their identifiers have in BiGG, VMH, KEGG or MetaCyc, so a group may be only a fragment of its pathway.

reaction | equation | compartment | EC | gene rule | PMID
DESAT16: Palmitoyl CoA desaturase  n C160CoA   n C161CoA | H+ + NADPH + O2 + Palmitoyl-CoA (n-C16:0CoA) → 2 H2O + Hexadecenoyl-CoA (n-C16:1CoA) + NADP+ | cytosol | 1.14.19.1 | - | -
FAO11 | ATP + 8 CoA + 6 FAD + 7 H2O + Hexadecenoate (n-C16:1) + 7 NAD+ → 8 Acetyl-CoA + AMP + 6 FADH2 + 7 H+ + 7 NADH + Diphosphate | cytosol | - | - | -
FAS200 | 3 H+ + Malonyl-CoA + 2 NADPH + Octadecanoate (n-C18:0) → CO2 + CoA + H2O + 2 NADP+ + Arachidic acid | cytosol | - | - | -
PLCD | H2O + Phosphatidyl 1D myo inositol → 1,2-Diacyl-sn-glycerol (dihexadecanoyl, n-C16:0) + H+ + 1D-myo-Inositol 1-phosphate | cytosol | - | - | -